Organism: Schizosaccharomyces pombe

Inferred computationally, by protein orthology, from the curated human pathway; names of forms and residue numbers follow that pathway's proteins.

Steps:

Step 1: Oxidation of abacavir to abacavir 5'-carboxylate
abacavir + 2 NAD => 2 H+ + xenobiotic + 2 NADH
Compartment: cytosol
Catalyst: ADH1A:2Zn2+ dimer, alcohol dehydrogenase (NAD+) activity (EC 1.1.1.1)
Where:
  abacavir = abacavir [Guide to Pharmacology:11152]
  xenobiotic = abacavir 5'-carboxylic acid
  ADH1A:2Zn2+ dimer = complex of 2 Homologues of ADH1A, 4 Zn2+
  Homologues of ADH1A = any of ADH1A (SPCC13B11.04c), ADH1A (SPBC1539.07c)
References, PMID: 12399160

Participating genes (2): SPBC1539.07c, SPCC13B11.04c

Name of the pathway: Abacavir metabolism
Reactome R-SPO-2161541; GO: xenobiotic metabolic process (GO:0006805)

Part of: Abacavir ADME

References, PMID: 18479171